A KEGG organism pathway
Organism: Clostridium isatidis (Prokaryotes > Bacteria > Clostridia > Clostridium)
Derived from the reference map by orthology, which does not show that the pathway is active here.

[Reaction sequence 1]
(1) L-Serine <=> O-Acetyl-L-serine. L-Serine + Acetyl-CoA <=> O-Acetyl-L-serine + CoA (R00586, EC 2.3.1.30). Catalysed by serine O-acetyltransferase: BEN51_07960.
(2) O-Acetyl-L-serine + Hydrogen sulfide => L-Cysteine. O-Acetyl-L-serine + Hydrogen sulfide <=> L-Cysteine + Acetate (R00897, EC 2.5.1.47). Catalysed by cysteine synthase: BEN51_03655, BEN51_07595, BEN51_07965.

[Reaction sequence 2 (genes listed for only part of it)]
(1) L-Aspartate => 4-Phospho-L-aspartate. ATP + L-Aspartate <=> ADP + 4-Phospho-L-aspartate (R00480, EC 2.7.2.4). Catalysed by aspartate kinase: BEN51_00525, BEN51_05320, BEN51_12250.
(2) 4-Phospho-L-aspartate => L-Aspartate 4-semialdehyde. L-Aspartate 4-semialdehyde + Orthophosphate + NADP+ <=> 4-Phospho-L-aspartate + NADPH + H+ (R02291, EC 1.2.1.11). Catalysed by aspartate-semialdehyde dehydrogenase: BEN51_03730, BEN51_12245.
(3) L-Aspartate 4-semialdehyde <=> L-Homoserine. L-Homoserine + NAD+ <=> L-Aspartate 4-semialdehyde + NADH + H+ (R01773, EC 1.1.1.3). Catalysed by homoserine dehydrogenase: BEN51_00530, BEN51_01720. Alternatively: L-Homoserine + NADP+ <=> L-Aspartate 4-semialdehyde + NADPH + H+ (R01775, EC 1.1.1.3). Catalysed by homoserine dehydrogenase: BEN51_00530, BEN51_01720.
(4) L-Homoserine <=> O-Succinyl-L-homoserine. Succinyl-CoA + L-Homoserine <=> CoA + O-Succinyl-L-homoserine (R01777, EC 2.3.1.46). Catalysed by homoserine O-succinyltransferase/O-acetyltransferase: BEN51_05180.
(5) O-Succinyl-L-homoserine => L-Cystathionine. Reaction R03260. No gene is listed for this step.
(6) From the product of step 3: L-Homoserine => O-Phospho-L-homoserine. ATP + L-Homoserine <=> ADP + O-Phospho-L-homoserine (R01771, EC 2.7.1.39). Catalysed by homoserine kinase: BEN51_00540.
(7) O-Phospho-L-homoserine => L-Cystathionine. Reaction R13363. No gene is listed for this step.
(8) L-Cystathionine => L-Homocysteine. L-Cystathionine + H2O <=> L-Homocysteine + Ammonia + Pyruvate (R01286, EC 4.4.1.13). Catalysed by cysteine-S-conjugate beta-lyase: BEN51_07605.
(9) L-Homocysteine => L-Methionine. 5-Methyltetrahydropteroyltri-L-glutamate + L-Homocysteine <=> Tetrahydropteroyltri-L-glutamate + L-Methionine (R04405, EC 2.1.1.14). Catalysed by 5-methyltetrahydropteroyltriglutamate--homocysteine methyltransferase: BEN51_12295.

[Reaction sequence 3 (genes listed for only part of it)]
(1) L-Methionine => S-Adenosyl-L-methionine. Orthophosphate + Diphosphate + S-Adenosyl-L-methionine <=> ATP + L-Methionine + H2O (R00177, EC 2.5.1.6). Catalysed by S-adenosylmethionine synthetase: BEN51_11285.
(2) S-Adenosyl-L-methionine => S-Adenosyl-L-homocysteine. Reaction R10404. No gene is listed for this step.
(3) S-Adenosyl-L-homocysteine => S-Ribosyl-L-homocysteine. S-Adenosyl-L-homocysteine + H2O <=> S-Ribosyl-L-homocysteine + Adenine (R00194, EC 3.2.2.9). Catalysed by adenosylhomocysteine nucleosidase: BEN51_13020.
(4) S-Ribosyl-L-homocysteine => L-Homocysteine. S-Ribosyl-L-homocysteine <=> (S)-4,5-Dihydroxypentane-2,3-dione + L-Homocysteine (R01291, EC 4.4.1.21). Catalysed by S-ribosylhomocysteine lyase: BEN51_07600, BEN51_08320.
(5) L-Homocysteine => L-Cystathionine. Reaction R10305. No gene is listed for this step.
(6) L-Cystathionine <=> L-Cysteine. Reaction R01001. No gene is listed for this step.

[Further reactions]
  S-Adenosyl-L-methionine => S-Adenosylmethioninamine. S-Adenosyl-L-methionine + H+ <=> S-Adenosylmethioninamine + CO2 (R00178, EC 4.1.1.50). Catalysed by S-adenosylmethionine decarboxylase: BEN51_07200.
  S-Adenosylmethioninamine => 5'-Methylthioadenosine. S-Adenosylmethioninamine + Putrescine <=> 5'-Methylthioadenosine + Spermidine (R01920, EC 2.5.1.16). Catalysed by spermidine synthase: BEN51_07195.
  5'-Methylthioadenosine => 5-Methylthio-D-ribose. 5'-Methylthioadenosine + H2O <=> Adenine + 5-Methylthio-D-ribose (R01401, EC 3.2.2.9). Catalysed by adenosylhomocysteine nucleosidase: BEN51_13020.
  5'-Methylthioadenosine => S-Methyl-5-thio-D-ribose 1-phosphate. 5'-Methylthioadenosine + Orthophosphate <=> Adenine + S-Methyl-5-thio-D-ribose 1-phosphate (R01402, EC 2.4.2.28). Catalysed by purine-nucleoside/S-methyl-5'-thioadenosine phosphorylase / adenosine deaminase: BEN51_05740.
  Methanethiol => L-Methionine. O-Acetyl-L-homoserine + Methanethiol <=> L-Methionine + Acetate (R00651, EC 2.5.1.49). Catalysed by O-acetylhomoserine (thiol)-lyase: BEN51_01740.
  L-Homoserine => O-Acetyl-L-homoserine. Acetyl-CoA + L-Homoserine <=> CoA + O-Acetyl-L-homoserine (R01776, EC 2.3.1.31). Catalysed by homoserine O-succinyltransferase/O-acetyltransferase: BEN51_05180.
  O-Acetyl-L-homoserine => L-Homocysteine. O-Acetyl-L-homoserine + Hydrogen sulfide <=> L-Homocysteine + Acetate (R01287, EC 2.5.1.49). Catalysed by O-acetylhomoserine (thiol)-lyase: BEN51_01740.
  O-Acetyl-L-homoserine => L-Homocysteine. O-Acetyl-L-homoserine + Thiosulfate + Thioredoxin + H+ <=> L-Homocysteine + Sulfite + Thioredoxin disulfide + Acetate (R02026). Catalysed by O-acetylhomoserine (thiol)-lyase: BEN51_01740.
  2-Oxobutanoate <=> (S)-2-Aminobutanoate. (S)-2-Aminobutanoate + 2-Oxoglutarate <=> 2-Oxobutanoate + L-Glutamate (R10991, EC 2.6.1.42). Catalysed by branched-chain amino acid aminotransferase: BEN51_06500, BEN51_12260.
  L-Cysteine <=> Pyruvate. L-Cysteine + H2O <=> Hydrogen sulfide + Pyruvate + Ammonia (R00782, EC 4.4.1.13). Catalysed by cysteine-S-conjugate beta-lyase: BEN51_07605.
  3-Sulfino-L-alanine => 3-Sulfinylpyruvate. 3-Sulfino-L-alanine + 2-Oxoglutarate <=> 3-Sulfinylpyruvate + L-Glutamate (R02619, EC 2.6.1.1). Catalysed by aspartate aminotransferase: BEN51_06505; aspartate aminotransferase: BEN51_07570.
  Mercaptopyruvate => 3-Mercaptolactate. 3-Mercaptolactate + NAD+ <=> Mercaptopyruvate + NADH + H+ (R03104, EC 1.1.1.27). Catalysed by L-lactate dehydrogenase: BEN51_08745.
  L-Cysteine <=> Mercaptopyruvate. L-Cysteine + 2-Oxoglutarate <=> Mercaptopyruvate + Glutamate (R00896, EC 2.6.1.1). Catalysed by aspartate aminotransferase: BEN51_06505; aspartate aminotransferase: BEN51_07570.
  L-Cysteate <=> 3-Sulfopyruvate. L-Cysteate + 2-Oxoglutarate <=> 3-Sulfopyruvate + L-Glutamate (R02433, EC 2.6.1.1). Catalysed by aspartate aminotransferase: BEN51_06505; aspartate aminotransferase: BEN51_07570.
  L-Cystine => Thiocysteine. L-Cystine + H2O <=> Pyruvate + Ammonia + Thiocysteine (R02408, EC 4.4.1.13). Catalysed by cysteine-S-conjugate beta-lyase: BEN51_07605.
  L-Serine => Dehydroalanine. L-Serine <=> Dehydroalanine + H2O (R00590, EC 4.3.1.17). Catalysed by L-serine dehydratase: BEN51_08355, BEN51_08360.
  3-Phosphonooxypyruvate <=> 3-Phospho-D-glycerate. 3-Phospho-D-glycerate + NAD+ <=> 3-Phosphonooxypyruvate + NADH + H+ (R01513, EC 1.1.1.95). Catalysed by D-3-phosphoglycerate dehydrogenase / 2-oxoglutarate reductase: BEN51_13045.
  O-Phospho-L-serine => L-Cysteine. O-Phospho-L-serine + Hydrogen sulfide <=> L-Cysteine + Orthophosphate (R07274, EC 2.5.1.47). Catalysed by cysteine synthase: BEN51_03655, BEN51_07595, BEN51_07965.

Name of this pathway: Cysteine and methionine metabolism - Clostridium isatidis
KEGG pathway cia00270
Class: Metabolism > Amino acid metabolism

[Modules complete in this genome]
  Cysteine biosynthesis, serine => cysteine (M00021)
